Target: Rps18l5
Organism: Rattus norvegicus (translated from human by orthology)
Evidence: text mining, prediction, high-throughput screens or automatic expansion of pathway diagrams; not curated as such by hand
Identifier: D3ZM33

Text-mined or predicted regulation:
- Transcription factors without a cited paper, each regulates transcription of Rps18l5: A0A8I5ZMQ8, A0A8I6ASJ8, A6JL60, A6JNT8, Gtf2b, Taf1, Tbp [ENCODE-proximal]; Foxp1 [PAZAR, DoRothEA confidence D]; Smad5 [ReMap, DoRothEA confidence D]